GDP-alpha-D-mannose biosynthesis in Bifidobacterium apri

Class: Nucleotide-sugar biosynthesis. Proteins placed by automatic annotation (unreviewed entries).

Other members. Genes: DSM100238_1196 (A0A6A2VUE8)
